Sulfur metabolism in uncultured Selenomonadales bacterium RUG048 (metagenomic species pangenome msp_1024)
Subsystem of Gut microbiome atlas model msp_1024, a genome-scale metabolic model of uncultured Selenomonadales bacterium RUG048 (metagenomic species pangenome msp_1024). It holds 4 reactions.
The model file names no subsystems; reactions are grouped by the subsystem or pathway that their identifiers have in BiGG, VMH, KEGG or MetaCyc, so a group may be only a fragment of its pathway.

- H2O + 3-phosphoadenylylsulfate → Phosphate + H+ + APS in the cytosol. 3'-Phospho-5'-adenylyl sulfate 3'(2')-phosphohydrolase (EC 3.1.3.7), no gene assigned.
- H2O + O2 + S → H+ + Sulfite in the cytosol. Sulfur:oxygen oxidoreductase (EC 1.13.11.18), no gene assigned.
- H2O + O2 + Sulfite → H2O2 + Sulfate + H+ in the cytosol. Sulfite:oxygen oxidoreductase (EC 1.8.3.1), no gene assigned.
- 3 NADPH + 4 H+ + Sulfite → 3 H2O + 3 NADP + H2S in the cytosol. hydrogen-sulfide:NADP+ oxidoreductase (EC 1.8.1.2, 1.8.2.2), no gene assigned.